Pyruvate fermentation to lactate in Oceaniradius stylonematis

Class: Fermentation. Proteins placed by automatic annotation (unreviewed entries).

Sub-pathway: (S)-lactate from pyruvate
Step 1 of 1: L-lactate dehydrogenase (EC 1.1.1.27). Genes: ldh (DEM25_012645, A0A3A8AKQ2)
  (S)-lactate + NAD(+) = pyruvate + NADH + H(+) [RHEA:23444]
